A KEGG organism pathway
Organism: Haliangium ochraceum (Prokaryotes > Bacteria > Myxococcota > Haliangium)
Projected from a reference pathway through KEGG orthologs, so not all of it need apply to this organism.

[Reactions]
* 4-Hydroxy-2-oxopentanoate => Acetaldehyde. Acetaldehyde + Pyruvate <=> 4-Hydroxy-2-oxopentanoate (R00750, EC 4.1.3.39). Catalysed by 4-hydroxy 2-oxovalerate aldolase: Hoch_1083.
* Phenylacetyl-CoA => 2-(1,2-Epoxy-1,2-dihydrophenyl)acetyl-CoA. Phenylacetyl-CoA + Oxygen + NADPH + H+ <=> 2-(1,2-Epoxy-1,2-dihydrophenyl)acetyl-CoA + H2O + NADP+ (R09838, EC 1.14.13.149). Catalysed by ring-1,2-phenylacetyl-CoA epoxidase subunit PaaE: Hoch_3231.
* (3S)-3-Hydroxyadipyl-CoA => 3-Oxoadipyl-CoA. (3S)-3-Hydroxyadipyl-CoA + NAD+ <=> 3-Oxoadipyl-CoA + NADH + H+ (R06941, EC 1.1.1.157). Catalysed by 3-hydroxybutyryl-CoA dehydrogenase: Hoch_1177, Hoch_2950, Hoch_3320, Hoch_3780.
* Phenylpyruvate <=> L-Phenylalanine. L-Phenylalanine + 2-Oxoglutarate <=> Phenylpyruvate + L-Glutamate (R00694, EC 2.6.1.1, 2.6.1.9). Catalysed by aspartate aminotransferase: Hoch_4968; histidinol-phosphate aminotransferase: Hoch_0106, Hoch_3273; aspartate aminotransferase: Hoch_5530.
* Phenylpyruvate => 2-Hydroxyphenylacetate. Phenylpyruvate + Oxygen <=> 2-Hydroxyphenylacetate + CO2 (R01372, EC 1.13.11.27). Catalysed by 4-hydroxyphenylpyruvate dioxygenase: Hoch_6297, Hoch_6553.
* 2-Phenylacetamide => Phenylacetic acid. 2-Phenylacetamide + H2O <=> Phenylacetic acid + Ammonia (R02540, EC 3.5.1.4). Catalysed by amidase: Hoch_0088, Hoch_1943.
* L-Phenylalanine => Phenethylamine. L-Phenylalanine <=> Phenethylamine + CO2 (R00699, EC 4.1.1.28). Catalysed by aromatic-L-amino-acid/L-tryptophan decarboxylase: Hoch_1305, Hoch_4065, Hoch_4339, Hoch_6192.
* Phenethylamine <=> Phenylacetaldehyde. Phenethylamine + Oxygen + H2O <=> Phenylacetaldehyde + Ammonia + Hydrogen peroxide (R02613, EC 1.4.3.4). Catalysed by monoamine oxidase: Hoch_5789.
* Phenylethyl alcohol <=> Phenylacetaldehyde. Phenylethyl alcohol + NAD+ <=> Phenylacetaldehyde + NADH + H+ (R02611, EC 1.1.1.90). Catalysed by aryl-alcohol dehydrogenase: Hoch_1664.

This pathway is Phenylalanine metabolism - Haliangium ochraceum.
KEGG pathway hoh00360
Class: Metabolism > Amino acid metabolism
